Organism: Xenopus tropicalis

Receptors in cell-cell communication lists:
adgrg6: listed by ConnectomeDB2025; inferred from the human pair; PMID 25118328
ddr1: listed by ConnectomeDB2025; inferred from the human pair; PMID 9659900
ddr2: listed by ConnectomeDB2025; inferred from the human pair; PMID 9659900
itga1: listed by ConnectomeDB2025; inferred from the human pair; PMID 8223488
itga2: listed by ConnectomeDB2025; inferred from the human pair; PMID 10381815, 33026975
itgb1: listed by ConnectomeDB2025; inferred from the human pair; PMID 10381815, 8223488
itgb8: listed by ConnectomeDB2025; inferred from the human pair; PMID 7542940

Ligand: col4a1